Organism: Sorghum bicolor
Source: PlantRegMap
Method: promoter scan with the factor's binding motif, no further support

Genes with the motif in their promoter (668):
Sobic.001G005700 Sobic.001G006000 Sobic.001G010300 Sobic.001G012800 Sobic.001G018000 Sobic.001G022500 Sobic.001G022600 Sobic.001G025700 Sobic.001G029100 Sobic.001G033900 Sobic.001G035500 Sobic.001G035700 Sobic.001G042600 Sobic.001G042901 Sobic.001G049600 Sobic.001G061000 Sobic.001G064200 Sobic.001G067601 Sobic.001G074500 Sobic.001G085600 Sobic.001G090000 Sobic.001G094000 Sobic.001G111000 Sobic.001G112200 Sobic.001G118400
Sobic.001G118800 Sobic.001G141800 Sobic.001G143900 Sobic.001G144300 Sobic.001G150066 Sobic.001G151300 Sobic.001G152150 Sobic.001G167300 Sobic.001G173251 Sobic.001G175400 Sobic.001G175501 Sobic.001G186401 Sobic.001G188800 Sobic.001G189900 Sobic.001G197100 Sobic.001G198300 Sobic.001G201966 Sobic.001G204900 Sobic.001G208100 Sobic.001G211000 Sobic.001G211700 Sobic.001G222000 Sobic.001G222100 Sobic.001G222150 Sobic.001G230700
Sobic.001G231400 Sobic.001G232800 Sobic.001G235100 Sobic.001G243800 Sobic.001G247500 Sobic.001G255500 Sobic.001G258500 Sobic.001G260500 Sobic.001G265400 Sobic.001G276900 Sobic.001G278650 Sobic.001G288601 Sobic.001G294300 Sobic.001G294400 Sobic.001G294700 Sobic.001G295500 Sobic.001G300800 Sobic.001G303675 Sobic.001G308800 Sobic.001G308900 Sobic.001G311866 Sobic.001G312400 Sobic.001G313301 Sobic.001G316200 Sobic.001G330700
Sobic.001G342700 Sobic.001G347100 Sobic.001G349500 Sobic.001G362300 Sobic.001G367301 Sobic.001G367900 Sobic.001G368000 Sobic.001G371650 Sobic.001G373400 Sobic.001G375500 Sobic.001G378001 Sobic.001G381500 Sobic.001G381800 Sobic.001G384900 Sobic.001G392600 Sobic.001G394532 Sobic.001G405600 Sobic.001G409100 Sobic.001G413500 Sobic.001G417900 Sobic.001G418400 Sobic.001G418500 Sobic.001G421900 Sobic.001G425500 Sobic.001G425600
Sobic.001G427800 Sobic.001G429500 Sobic.001G431000 Sobic.001G451100 Sobic.001G457800 Sobic.001G458200 Sobic.001G468700 Sobic.001G476600 Sobic.001G484800 Sobic.001G485500 Sobic.001G485600 Sobic.001G494950 Sobic.001G496700 Sobic.001G496800 Sobic.001G497900 Sobic.001G503700 Sobic.001G504600 Sobic.001G529500 Sobic.001G532200 Sobic.001G532600 Sobic.001G542300 Sobic.002G006100 Sobic.002G014250 Sobic.002G014900 Sobic.002G016000
Sobic.002G018901 Sobic.002G026150 Sobic.002G029900 Sobic.002G033500 Sobic.002G035733 Sobic.002G041666 Sobic.002G048001 Sobic.002G048100 Sobic.002G051700 Sobic.002G056900 Sobic.002G064650 Sobic.002G065500 Sobic.002G074500 Sobic.002G075900 Sobic.002G076000 Sobic.002G080400 Sobic.002G087500 Sobic.002G091500 Sobic.002G092400 Sobic.002G096101 Sobic.002G098500 Sobic.002G103900 Sobic.002G108500 Sobic.002G116200 Sobic.002G120700
Sobic.002G137800 Sobic.002G151300 Sobic.002G157200 Sobic.002G173700 Sobic.002G178400 Sobic.002G181132 Sobic.002G184400 Sobic.002G184600 Sobic.002G186400 Sobic.002G189600 Sobic.002G193500 Sobic.002G194201 Sobic.002G200700 Sobic.002G202700 Sobic.002G206900 Sobic.002G207300 Sobic.002G210300 Sobic.002G211200 Sobic.002G211300 Sobic.002G222800 Sobic.002G224400 Sobic.002G225000 Sobic.002G225600 Sobic.002G225650 Sobic.002G228500
Sobic.002G228600 Sobic.002G229200 Sobic.002G232700 Sobic.002G240000 Sobic.002G245900 Sobic.002G249650 Sobic.002G251200 Sobic.002G254500 Sobic.002G254600 Sobic.002G267600 Sobic.002G268300 Sobic.002G270700 Sobic.002G273900 Sobic.002G276600 Sobic.002G292200 Sobic.002G294200 Sobic.002G302700 Sobic.002G306201 Sobic.002G309400 Sobic.002G319500 Sobic.002G325100 Sobic.002G325700 Sobic.002G326050 Sobic.002G328250 Sobic.002G331900
Sobic.002G337800 Sobic.002G342800 Sobic.002G352200 Sobic.002G356101 Sobic.002G358400 Sobic.002G358500 Sobic.002G358900 Sobic.002G359100 Sobic.002G367000 Sobic.002G367700 Sobic.002G369500 Sobic.002G380700 Sobic.002G382100 Sobic.002G384700 Sobic.002G384800 Sobic.002G385000 Sobic.002G388900 Sobic.002G390300 Sobic.002G398400 Sobic.002G406900 Sobic.002G411500 Sobic.002G415600 Sobic.002G417401 Sobic.002G417900 Sobic.002G418900
Sobic.002G420800 Sobic.002G421100 Sobic.002G421400 Sobic.002G426000 Sobic.002G428900 Sobic.002G430200 Sobic.002G431200 Sobic.003G003600 Sobic.003G014600 Sobic.003G016500 Sobic.003G018300 Sobic.003G033200 Sobic.003G035500 Sobic.003G038500 Sobic.003G038600 Sobic.003G044000 Sobic.003G049200 Sobic.003G061200 Sobic.003G061900 Sobic.003G064000 Sobic.003G075901 Sobic.003G092800 Sobic.003G093400 Sobic.003G094850 Sobic.003G095900
Sobic.003G096950 Sobic.003G105700 Sobic.003G108600 Sobic.003G110301 Sobic.003G116850 Sobic.003G132700 Sobic.003G137900 Sobic.003G142200 Sobic.003G143401 Sobic.003G153000 Sobic.003G158500 Sobic.003G163000 Sobic.003G171032 Sobic.003G171200 Sobic.003G184765 Sobic.003G187100 Sobic.003G196400 Sobic.003G201750 Sobic.003G201850 Sobic.003G206100 Sobic.003G208500 Sobic.003G211266 Sobic.003G212000 Sobic.003G214850 Sobic.003G216500
Sobic.003G226800 Sobic.003G233100 Sobic.003G234701 Sobic.003G237201 Sobic.003G244400 Sobic.003G250600 Sobic.003G252800 Sobic.003G267400 Sobic.003G270000 Sobic.003G271800 Sobic.003G275700 Sobic.003G277600 Sobic.003G281000 Sobic.003G283700 Sobic.003G285300 Sobic.003G293000 Sobic.003G319050 Sobic.003G319600 Sobic.003G322466 Sobic.003G337500 Sobic.003G349900 Sobic.003G351701 Sobic.003G357300 Sobic.003G360400 Sobic.003G361200
Sobic.003G362300 Sobic.003G363400 Sobic.003G365450 Sobic.003G366300 Sobic.003G374850 Sobic.003G390000 Sobic.003G392700 Sobic.003G399500 Sobic.003G401200 Sobic.003G404300 Sobic.003G405400 Sobic.003G405500 Sobic.003G409200 Sobic.003G409700 Sobic.003G411300 Sobic.003G419800 Sobic.003G434300 Sobic.003G438100 Sobic.003G439700 Sobic.003G445100 Sobic.004G001700 Sobic.004G010151 Sobic.004G012700 Sobic.004G016400 Sobic.004G023600
Sobic.004G027700 Sobic.004G027800 Sobic.004G031300 Sobic.004G032300 Sobic.004G035800 Sobic.004G050400 Sobic.004G057900 Sobic.004G059100 Sobic.004G059200 Sobic.004G062200 Sobic.004G062800 Sobic.004G063500 Sobic.004G067000 Sobic.004G076732 Sobic.004G111650 Sobic.004G143550 Sobic.004G146100 Sobic.004G151400 Sobic.004G157200 Sobic.004G159000 Sobic.004G162200 Sobic.004G166301 Sobic.004G168900 Sobic.004G170100 Sobic.004G172300
Sobic.004G176900 Sobic.004G176950 Sobic.004G180900 Sobic.004G182000 Sobic.004G185600 Sobic.004G187900 Sobic.004G190100 Sobic.004G203400 Sobic.004G205800 Sobic.004G208201 Sobic.004G209200 Sobic.004G214400 Sobic.004G223300 Sobic.004G223600 Sobic.004G228200 Sobic.004G228300 Sobic.004G230900 Sobic.004G231001 Sobic.004G231501 Sobic.004G244300 Sobic.004G252700 Sobic.004G254400 Sobic.004G257350 Sobic.004G258700 Sobic.004G262600
Sobic.004G269000 Sobic.004G274500 Sobic.004G278700 Sobic.004G288700 Sobic.004G312100 Sobic.004G321600 Sobic.004G336000 Sobic.004G337900 Sobic.004G349000 Sobic.004G349100 Sobic.004G353200 Sobic.005G011100 Sobic.005G023100 Sobic.005G023600 Sobic.005G030000 Sobic.005G031700 Sobic.005G037900 Sobic.005G054501 Sobic.005G063500 Sobic.005G067600 Sobic.005G077300 Sobic.005G077400 Sobic.005G077532 Sobic.005G077633 Sobic.005G077666
Sobic.005G082900 Sobic.005G085400 Sobic.005G089700 Sobic.005G090100 Sobic.005G097000 Sobic.005G101200 Sobic.005G103500 Sobic.005G106101 Sobic.005G115900 Sobic.005G117801 Sobic.005G122300 Sobic.005G124200 Sobic.005G124350 Sobic.005G124500 Sobic.005G133350 Sobic.005G137900 Sobic.005G140001 Sobic.005G144000 Sobic.005G144101 Sobic.005G149100 Sobic.005G149550 Sobic.005G164966 Sobic.005G165032 Sobic.005G170150 Sobic.005G171001
Sobic.005G180700 Sobic.005G185150 Sobic.005G203400 Sobic.005G203800 Sobic.005G207100 Sobic.005G210600 Sobic.005G220740 Sobic.005G227700 Sobic.006G004000 Sobic.006G011000 Sobic.006G011450 Sobic.006G048300 Sobic.006G054000 Sobic.006G062433 Sobic.006G065100 Sobic.006G066400 Sobic.006G069000 Sobic.006G073001 Sobic.006G073150 Sobic.006G074000 Sobic.006G108500 Sobic.006G115300 Sobic.006G126100 Sobic.006G130400 Sobic.006G132100
Sobic.006G142775 Sobic.006G143900 Sobic.006G167100 Sobic.006G181800 Sobic.006G189801 Sobic.006G194000 Sobic.006G196900 Sobic.006G198200 Sobic.006G206500 Sobic.006G213800 Sobic.006G219600 Sobic.006G225200 Sobic.006G225300 Sobic.006G230900 Sobic.006G232200 Sobic.006G250350 Sobic.006G259000 Sobic.006G263100 Sobic.007G013200 Sobic.007G015400 Sobic.007G022600 Sobic.007G032900 Sobic.007G036800 Sobic.007G060000 Sobic.007G069101
Sobic.007G077400 Sobic.007G087100 Sobic.007G090200 Sobic.007G101500 Sobic.007G105900 Sobic.007G106600 Sobic.007G111901 Sobic.007G129300 Sobic.007G132900 Sobic.007G143250 Sobic.007G151650 Sobic.007G152800 Sobic.007G157900 Sobic.007G160600 Sobic.007G164200 Sobic.007G172200 Sobic.007G182801 Sobic.007G191700 Sobic.007G202540 Sobic.007G205000 Sobic.007G221800 Sobic.008G007400 Sobic.008G012200 Sobic.008G037900 Sobic.008G043450
Sobic.008G052400 Sobic.008G052900 Sobic.008G054500 Sobic.008G058200 Sobic.008G071400 Sobic.008G074900 Sobic.008G080000 Sobic.008G080200 Sobic.008G080900 Sobic.008G081150 Sobic.008G093000 Sobic.008G095633 Sobic.008G095766 Sobic.008G108900 Sobic.008G111300 Sobic.008G113300 Sobic.008G113350 Sobic.008G113400 Sobic.008G120132 Sobic.008G126700 Sobic.008G138400 Sobic.008G139600 Sobic.008G144401 Sobic.008G164101 Sobic.008G173800
Sobic.008G175600 Sobic.008G180000 Sobic.008G183600 Sobic.009G011500 Sobic.009G015133 Sobic.009G018700 Sobic.009G023200 Sobic.009G026101 Sobic.009G031500 Sobic.009G032400 Sobic.009G043400 Sobic.009G044900 Sobic.009G046400 Sobic.009G046500 Sobic.009G054700 Sobic.009G057100 Sobic.009G066200 Sobic.009G070033 Sobic.009G079100 Sobic.009G079700 Sobic.009G083450 Sobic.009G086700 Sobic.009G087700 Sobic.009G097900 Sobic.009G099200
Sobic.009G104100 Sobic.009G116400 Sobic.009G116900 Sobic.009G119501 Sobic.009G122700 Sobic.009G131550 Sobic.009G131600 Sobic.009G139000 Sobic.009G143000 Sobic.009G143400 Sobic.009G144200 Sobic.009G152160 Sobic.009G155800 Sobic.009G156600 Sobic.009G157450 Sobic.009G159400 Sobic.009G167600 Sobic.009G168900 Sobic.009G176300 Sobic.009G184300 Sobic.009G184700 Sobic.009G188750 Sobic.009G190400 Sobic.009G192933 Sobic.009G196001
Sobic.009G201200 Sobic.009G201300 Sobic.009G203600 Sobic.009G204100 Sobic.009G208800 Sobic.009G217500 Sobic.009G220400 Sobic.009G222800 Sobic.009G223500 Sobic.009G225600 Sobic.009G231200 Sobic.009G231700 Sobic.009G232700 Sobic.009G232900 Sobic.009G236000 Sobic.009G240000 Sobic.009G244700 Sobic.009G246600 Sobic.009G254900 Sobic.009G260650 Sobic.010G004100 Sobic.010G008600 Sobic.010G017300 Sobic.010G024600 Sobic.010G026500
Sobic.010G029100 Sobic.010G032300 Sobic.010G035500 Sobic.010G035801 Sobic.010G037000 Sobic.010G041700 Sobic.010G042400 Sobic.010G045300 Sobic.010G045500 Sobic.010G047100 Sobic.010G047900 Sobic.010G057300 Sobic.010G058400 Sobic.010G059500 Sobic.010G063200 Sobic.010G066400 Sobic.010G070300 Sobic.010G074000 Sobic.010G074300 Sobic.010G075000 Sobic.010G088950 Sobic.010G089100 Sobic.010G090000 Sobic.010G093500 Sobic.010G099500
Sobic.010G115400 Sobic.010G116650 Sobic.010G118550 Sobic.010G129200 Sobic.010G129450 Sobic.010G133566 Sobic.010G147966 Sobic.010G149200 Sobic.010G151801 Sobic.010G154700 Sobic.010G164400 Sobic.010G165700 Sobic.010G166201 Sobic.010G168400 Sobic.010G175900 Sobic.010G178100 Sobic.010G179150 Sobic.010G179850 Sobic.010G180100 Sobic.010G181100 Sobic.010G181150 Sobic.010G181800 Sobic.010G190350 Sobic.010G190900 Sobic.010G191000
Sobic.010G195301 Sobic.010G196700 Sobic.010G200800 Sobic.010G223100 Sobic.010G228000 Sobic.010G234100 Sobic.010G239166 Sobic.010G248100 Sobic.010G255000 Sobic.010G259266 Sobic.010G260000 Sobic.010G261000 Sobic.010G262466 Sobic.010G262900 Sobic.010G263001 Sobic.010G273200 Sobic.010G278400 Sobic.K008000

Regulon: Sobic.001G261501 targets
